Organism: Solanum tuberosum
Source: MapMan bin assignment (Mercator4 v7, UniTato)

Genes assigned to this bin (1):
- Soltu.DM.12G001280

MapMan bin: Protein modification > glycosylation > N-linked glycosylation > complex N-glycan maturation > class-II glucosidase II heterodimer > subunit beta
Identifier: 18.1.1.6.2.2
Parent bin: Protein modification > glycosylation > N-linked glycosylation > complex N-glycan maturation > class-II glucosidase II heterodimer
